Organism: Nitrincola iocasae. Proteins placed by automatic annotation (unreviewed entries).

Sub-pathway: 2-hydroxy-3-oxobutyl phosphate from D-ribulose 5-phosphate
Step 1 of 1: 3,4-dihydroxy-2-butanone-4-phosphate synthase (EC 4.1.99.12). Genes: ribB (F5I99_01565, A0A5J6L9V9), ribB (F5I99_04615, A0A5J6LB82)
  D-ribulose 5-phosphate = (2S)-2-hydroxy-3-oxobutyl phosphate + formate + H(+) [RHEA:18457]

Sub-pathway: 5-amino-6-(D-ribitylamino)uracil from GTP
Step 1 of 4: GTP cyclohydrolase II (EC 3.5.4.25). Genes: ribA (F5I99_01590, A0A5J6L9Y5)
  GTP + 4 H2O = 2,5-diamino-6-hydroxy-4-(5-phosphoribosylamino)-pyrimidine + formate + 2 phosphate + 3 H(+) [RHEA:23704]
Step 2 of 4: diaminohydroxyphosphoribosylaminopyrimidine deaminase (EC 3.5.4.26); 5-amino-6-(5-phosphoribosylamino)uracil reductase (EC 1.1.1.193). Genes: ribD (F5I99_01555, A0A5J6L9S2)
  2,5-diamino-6-hydroxy-4-(5-phosphoribosylamino)-pyrimidine + H2O + H(+) = 5-amino-6-(5-phospho-D-ribosylamino)uracil + NH4(+) [RHEA:21868]
  5-amino-6-(5-phospho-D-ribitylamino)uracil + NADP(+) = 5-amino-6-(5-phospho-D-ribosylamino)uracil + NADPH + H(+) [RHEA:17845]

Sub-pathway: riboflavin from 2-hydroxy-3-oxobutyl phosphate and 5-amino-6-(D-ribitylamino)uracil
Step 1 of 2: 6,7-dimethyl-8-ribityllumazine synthase (EC 2.5.1.78). Genes: ribE (F5I99_01570, A0A5J6LA76)
  (2S)-2-hydroxy-3-oxobutyl phosphate + 5-amino-6-(D-ribitylamino)uracil = 6,7-dimethyl-8-(1-D-ribityl)lumazine + phosphate + 2 H2O + H(+) [RHEA:26152]

Pathway: riboflavin biosynthesis (cofactor biosynthesis) in Nitrincola iocasae.
